# IL17B
Organism: Bos taurus

Receptors in cell-cell communication lists:
- IL17RB: listed by ConnectomeDB2025; inferred from the human pair; PMID 10749887